Organism: Amborella trichopoda
Source: MapMan bin assignment (PLAZA 5.0)

Genes assigned to this bin (1):
- ATR0752G208

MapMan bin: Protein homeostasis > autophagy > phagophore expansion > ATG12-ATG5-ATG16 conjugation system > ATG12-conjugation E2 protein (ATG10)
Identifier: 19.3.3.3.4
Parent bin: Protein homeostasis > autophagy > phagophore expansion > ATG12-ATG5-ATG16 conjugation system
